MapMan bin: DNA
Species: Physcomitrium patens
Database: MapMan bin assignment (MapMan 3, cosmoss V1.6)
Identifier: 28
Child terms with annotated genes: DNA > synthesis/chromatin structure (372); DNA > repair (125); DNA > unspecified (185)

DNA > synthesis/chromatin structure (372):
Pp1s100_192V6.1, Pp1s100_200V6.1, Pp1s101_118V6.1, Pp1s101_118V6.2, Pp1s101_118V6.3, Pp1s101_153V6.1, Pp1s101_26V6.1, Pp1s107_208V6.1, Pp1s108_180V6.1, Pp1s109_208V6.1, Pp1s10_103V6.1, Pp1s10_231V6.1, Pp1s10_231V6.2, Pp1s110_33V6.1, Pp1s112_53V6.1, Pp1s112_54V6.1, Pp1s113_126V6.1, Pp1s114_52V6.1, Pp1s116_83V6.1, Pp1s117_154V6.1, Pp1s117_2V6.1, Pp1s117_6V6.1, Pp1s11_19V6.1, Pp1s120_83V6.1, Pp1s122_165V6.1,
Pp1s123_125V6.1, Pp1s123_136V6.1, Pp1s123_136V6.2, Pp1s126_78V6.1, Pp1s127_26V6.1, Pp1s12_101V6.1, Pp1s12_149V6.1, Pp1s12_149V6.2, Pp1s12_149V6.3, Pp1s12_191V6.1, Pp1s12_93V6.1, Pp1s133_103V6.1, Pp1s133_35V6.1, Pp1s133_36V6.1, Pp1s133_65V6.1, Pp1s133_77V6.1, Pp1s134_47V6.1, Pp1s135_35V6.1, Pp1s136_72V6.1, Pp1s136_9V6.1, Pp1s137_132V6.1, Pp1s137_78V6.1, Pp1s13_117V6.1, Pp1s13_177V6.1, Pp1s13_203V6.1,
Pp1s13_454V6.1, Pp1s143_123V6.1, Pp1s144_109V6.1, Pp1s144_115V6.1, Pp1s145_46V6.1, Pp1s145_94V6.1, Pp1s14_101V6.1, Pp1s14_182V6.1, Pp1s14_328V6.1, Pp1s14_35V6.1, Pp1s14_84V6.1, Pp1s150_94V6.1, Pp1s150_94V6.2, Pp1s151_27V6.1, Pp1s152_88V6.1, Pp1s154_11V6.1, Pp1s154_64V6.1, Pp1s155_61V6.3, Pp1s156_75V6.1, Pp1s157_48V6.1, Pp1s158_59V6.1, Pp1s158_7V6.1, Pp1s159_78V6.1, Pp1s15_297V6.1, Pp1s15_447V6.1,
Pp1s160_86V6.1, Pp1s161_13V6.1, Pp1s162_102V6.1, Pp1s164_20V6.1, Pp1s164_30V6.1, Pp1s166_101V6.1, Pp1s169_100V6.1, Pp1s16_208V6.1, Pp1s16_310V6.1, Pp1s172_96V6.1, Pp1s177_129V6.1, Pp1s17_372V6.1, Pp1s180_118V6.1, Pp1s180_52V6.1, Pp1s180_52V6.2, Pp1s180_52V6.3, Pp1s182_57V6.1, Pp1s184_70V6.1, Pp1s186_22V6.1, Pp1s188_35V6.1, Pp1s190_44V6.1, Pp1s192_40V6.1, Pp1s194_77V6.1, Pp1s1963_1V6.1, Pp1s196_105V6.1,
Pp1s197_4V6.1, Pp1s197_70V6.1, Pp1s197_70V6.2, Pp1s197_90V6.1, Pp1s198_18V6.1, Pp1s19_228V6.1, Pp1s19_228V6.2, Pp1s19_228V6.3, Pp1s1_822V6.1, Pp1s1_822V6.2, Pp1s200_26V6.1, Pp1s201_62V6.1, Pp1s201_81V6.1, Pp1s202_27V6.1, Pp1s202_44V6.1, Pp1s203_4V6.1, Pp1s204_59V6.1, Pp1s206_54V6.1, Pp1s207_21V6.1, Pp1s209_128V6.1, Pp1s209_128V6.2, Pp1s209_128V6.3, Pp1s209_83V6.1, Pp1s209_83V6.2, Pp1s209_83V6.3,
Pp1s210_36V6.1, Pp1s212_54V6.1, Pp1s212_68V6.1, Pp1s212_68V6.2, Pp1s219_44V6.1, Pp1s21_400V6.1, Pp1s220_57V6.1, Pp1s220_98V6.1, Pp1s222_133V6.1, Pp1s222_3V6.1, Pp1s223_54V6.1, Pp1s223_54V6.2, Pp1s223_99V6.1, Pp1s225_68V6.1, Pp1s226_20V6.1, Pp1s226_20V6.2, Pp1s228_26V6.1, Pp1s22_309V6.1, Pp1s230_76V6.1, Pp1s234_88V6.1, Pp1s235_76V6.1, Pp1s23_197V6.1, Pp1s23_24V6.1, Pp1s23_254V6.1, Pp1s242_73V6.1,
Pp1s243_58V6.1, Pp1s245_49V6.1, Pp1s248_24V6.1, Pp1s251_17V6.1, Pp1s251_19V6.1, Pp1s254_26V6.1, Pp1s255_53V6.1, Pp1s255_64V6.1, Pp1s256_14V6.1, Pp1s256_14V6.2, Pp1s256_64V6.1, Pp1s256_75V6.1, Pp1s257_1V6.1, Pp1s257_37V6.1, Pp1s257_67V6.1, Pp1s258_9V6.1, Pp1s259_46V6.1, Pp1s259_46V6.2, Pp1s259_63V6.1, Pp1s265_31V6.1, Pp1s269_48V6.1, Pp1s26_96V6.2, Pp1s275_106V6.1, Pp1s275_13V6.1, Pp1s275_20V6.1,
Pp1s279_74V6.1, Pp1s279_86V6.1, Pp1s27_179V6.1, Pp1s27_189V6.1, Pp1s27_356V6.1, Pp1s284_19V6.1, Pp1s28_172V6.1, Pp1s28_25V6.1, Pp1s28_266V6.1, Pp1s291_20V6.1, Pp1s293_9V6.1, Pp1s295_27V6.1, Pp1s295_27V6.2, Pp1s298_31V6.1, Pp1s29_19V6.1, Pp1s2_218V6.1, Pp1s2_276V6.1, Pp1s304_10V6.1, Pp1s304_33V6.1, Pp1s307_54V6.1, Pp1s30_228V6.1, Pp1s311_22V6.1, Pp1s312_57V6.1, Pp1s313_13V6.1, Pp1s315_14V6.1,
Pp1s317_10V6.1, Pp1s31_201V6.1, Pp1s31_86V6.1, Pp1s323_69V6.1, Pp1s32_335V6.1, Pp1s330_5V6.1, Pp1s333_54V6.1, Pp1s334_49V6.1, Pp1s335_77V6.1, Pp1s335_77V6.2, Pp1s335_77V6.3, Pp1s337_6V6.1, Pp1s33_125V6.1, Pp1s33_203V6.1, Pp1s33_295V6.1, Pp1s33_329V6.1, Pp1s33_43V6.1, Pp1s340_43V6.1, Pp1s340_43V6.2, Pp1s342_32V6.1, Pp1s343_28V6.1, Pp1s34_255V6.1, Pp1s352_53V6.1, Pp1s355_37V6.1, Pp1s355_49V6.1,
Pp1s357_45V6.1, Pp1s357_53V6.1, Pp1s358_35V6.1, Pp1s358_58V6.2, Pp1s35_109V6.1, Pp1s35_164V6.1, Pp1s35_209V6.1, Pp1s360_39V6.1, Pp1s360_40V6.1, Pp1s36_206V6.1, Pp1s371_16V6.1, Pp1s371_16V6.2, Pp1s376_22V6.1, Pp1s377_46V6.1, Pp1s378_30V6.1, Pp1s37_236V6.1, Pp1s38_211V6.1, Pp1s39_160V6.1, Pp1s39_160V6.2, Pp1s39_313V6.1, Pp1s39_63V6.1, Pp1s3_209V6.1, Pp1s3_209V6.2, Pp1s3_339V6.1, Pp1s3_367V6.1,
Pp1s3_367V6.2, Pp1s3_368V6.1, Pp1s3_400V6.1, Pp1s3_527V6.1, Pp1s3_567V6.1, Pp1s3_594V6.1, Pp1s3_646V6.1, Pp1s402_30V6.1, Pp1s403_47V6.1, Pp1s408_25V6.1, Pp1s409_13V6.1, Pp1s410_38V6.1, Pp1s41_312V6.1, Pp1s430_32V6.1, Pp1s434_20V6.1, Pp1s438_12V6.1, Pp1s43_22V6.1, Pp1s440_11V6.1, Pp1s447_19V6.1, Pp1s44_135V6.1, Pp1s44_167V6.1, Pp1s44_167V6.2, Pp1s452_4V6.1, Pp1s454_5V6.1, Pp1s456_8V6.1,
Pp1s460_22V6.1, Pp1s46_245V6.1, Pp1s474_3V6.1, Pp1s475_4V6.1, Pp1s478_8V6.1, Pp1s47_181V6.1, Pp1s47_44V6.1, Pp1s480_4V6.1, Pp1s492_4V6.1, Pp1s4_120V6.1, Pp1s4_73V6.1, Pp1s517_8V6.1, Pp1s518_9V6.1, Pp1s52_211V6.1, Pp1s52_57V6.1, Pp1s53_134V6.1, Pp1s540_5V6.1, Pp1s54_103V6.1, Pp1s54_207V6.1, Pp1s54_207V6.2, Pp1s54_246V6.1, Pp1s54_271V6.1, Pp1s54_274V6.1, Pp1s54_274V6.2, Pp1s54_274V6.3,
Pp1s54_314V6.1, Pp1s54_78V6.1, Pp1s54_78V6.2, Pp1s55_112V6.1, Pp1s568_8V6.1, Pp1s56_120V6.1, Pp1s56_226V6.1, Pp1s57_130V6.1, Pp1s57_130V6.2, Pp1s5951_1V6.1, Pp1s59_16V6.1, Pp1s59_208V6.1, Pp1s59_317V6.1, Pp1s59_78V6.1, Pp1s5_12V6.1, Pp1s5_92V6.1, Pp1s60_286V6.1, Pp1s60_286V6.2, Pp1s60_286V6.3, Pp1s61_315V6.1, Pp1s62_130V6.1, Pp1s62_130V6.2, Pp1s62_132V6.1, Pp1s65_202V6.1, Pp1s65_203V6.1,
Pp1s65_4V6.1, Pp1s67_76V6.1, Pp1s68_101V6.1, Pp1s68_297V6.1, Pp1s6_143V6.1, Pp1s6_209V6.1, Pp1s6_209V6.2, Pp1s70_250V6.1, Pp1s70_250V6.2, Pp1s70_250V6.3, Pp1s70_250V6.4, Pp1s71_266V6.1, Pp1s71_267V6.1, Pp1s72_277V6.1, Pp1s72_85V6.1, Pp1s72_86V6.1, Pp1s74_155V6.1, Pp1s77_167V6.2, Pp1s80_128V6.1, Pp1s80_129V6.1, Pp1s83_240V6.1, Pp1s83_24V6.1, Pp1s84_129V6.1, Pp1s87_171V6.1, Pp1s88_119V6.1,
Pp1s88_44V6.1, Pp1s89_215V6.1, Pp1s90_95V6.1, Pp1s90_96V6.1, Pp1s9294_1V6.1, Pp1s93_123V6.1, Pp1s93_66V6.1, Pp1s95_65V6.1, Pp1s95_66V6.1, Pp1s96_114V6.1, Pp1s96_143V6.1, Pp1s97_166V6.1, Pp1s98_157V6.1, Pp1s98_157V6.2, Pp1s98_20V6.1, Pp1s98_232V6.1, Pp1s98_235V6.1, Pp1s98_237V6.1, Pp1s98_4V6.1, Pp1s9_156V6.1, Pp1s9_383V6.1, Pp1s9_477V6.1

DNA > repair (125):
- Pp1s4_93V6.3
- Pp1s275_106V6.1
- Pp1s281_8V6.1
- Pp1s101_82V6.1
- Pp1s45_271V6.1
- Pp1s236_47V6.1
- Pp1s391_28V6.1
- Pp1s517_8V6.1
- Pp1s177_124V6.1
- Pp1s51_220V6.1
- Pp1s155_63V6.1
- Pp1s221_62V6.1
- Pp1s202_64V6.1
- Pp1s90_2V6.1
- Pp1s246_24V6.1
- Pp1s28_67V6.1
- Pp1s199_89V6.1
- Pp1s10_231V6.1
- Pp1s41_174V6.1
- Pp1s299_4V6.2
- Pp1s4_93V6.1
- Pp1s488_10V6.1
- Pp1s5_288V6.1
- Pp1s90_2V6.2
- Pp1s114_188V6.2
- Pp1s251_77V6.2
- Pp1s397_28V6.2
- Pp1s458_4V6.1
- Pp1s14_101V6.1
- Pp1s335_14V6.1
- Pp1s224_52V6.1
- Pp1s212_68V6.2
- Pp1s69_54V6.1
- Pp1s218_14V6.1
- Pp1s255_57V6.1
- Pp1s12_235V6.1
- Pp1s172_79V6.1
- Pp1s357_53V6.1
- Pp1s286_52V6.1
- Pp1s27_28V6.2
- Pp1s5_400V6.1
- Pp1s58_199V6.1
- Pp1s98_33V6.1
- Pp1s144_115V6.1
- Pp1s1_67V6.1
- Pp1s377_22V6.1
- Pp1s209_83V6.2
- Pp1s39_160V6.2
- Pp1s111_82V6.1
- Pp1s27_28V6.1
- Pp1s84_88V6.2
- Pp1s13_202V6.1
- Pp1s83_88V6.1
- Pp1s140_22V6.1
- Pp1s58_148V6.1
- Pp1s184_70V6.1
- Pp1s58_148V6.2
- Pp1s129_197V6.1
- Pp1s310_52V6.2
- Pp1s31_24V6.1
- Pp1s68_4V6.1
- Pp1s57_223V6.2
- Pp1s43_21V6.1
- Pp1s317_75V6.1
- Pp1s456_8V6.1
- Pp1s13_327V6.1
- Pp1s222_41V6.1
- Pp1s145_26V6.2
- Pp1s412_17V6.1
- Pp1s1_250V6.1
- Pp1s341_67V6.1
- Pp1s240_31V6.1
- Pp1s114_188V6.1
- Pp1s212_68V6.1
- Pp1s68_3V6.1
- Pp1s256_13V6.1
- Pp1s167_85V6.1
- Pp1s275_20V6.1
- Pp1s226_20V6.2
- Pp1s480_4V6.1
- Pp1s236_47V6.2
- Pp1s39_160V6.1
- Pp1s72_320V6.1
- Pp1s189_64V6.1
- Pp1s299_4V6.1
- Pp1s74_37V6.1
- Pp1s209_83V6.3
- Pp1s145_26V6.1
- Pp1s9294_1V6.1
- Pp1s203_55V6.1
- Pp1s58_151V6.1
- Pp1s206_54V6.1
- Pp1s145_26V6.3
- Pp1s18_235V6.1
- Pp1s90_86V6.1
- Pp1s42_140V6.1
- Pp1s474_7V6.1
- Pp1s137_214V6.1
- Pp1s226_85V6.1
- Pp1s236_78V6.1
- Pp1s58_148V6.3
- Pp1s147_88V6.1
- Pp1s113_29V6.1
- Pp1s57_223V6.1
- Pp1s251_77V6.1
- Pp1s397_28V6.1
- Pp1s134_115V6.1
- Pp1s139_28V6.1
- Pp1s4_93V6.2
- Pp1s226_20V6.1
- Pp1s58_148V6.4
- Pp1s85_35V6.1
- Pp1s33_164V6.1
- Pp1s34_261V6.1
- Pp1s104_156V6.1
- Pp1s10_231V6.2
- Pp1s14_35V6.1
- Pp1s310_52V6.1
- Pp1s98_33V6.2
- Pp1s113_29V6.2
- Pp1s73_179V6.1
- Pp1s152_6V6.1
- Pp1s209_83V6.1
- Pp1s41_172V6.1
- Pp1s31_236V6.1

DNA > unspecified (185):
Pp1s104_119V6.1 Pp1s10_176V6.1 Pp1s10_231V6.1 Pp1s10_231V6.2 Pp1s11_106V6.1 Pp1s11_107V6.1 Pp1s11_19V6.1 Pp1s11_60V6.1 Pp1s128_37V6.1 Pp1s128_37V6.2 Pp1s132_120V6.1 Pp1s136_208V6.1 Pp1s136_209V6.1 Pp1s137_209V6.1 Pp1s138_37V6.1 Pp1s140_64V6.1 Pp1s141_10V6.1 Pp1s141_10V6.2 Pp1s148_122V6.1 Pp1s14_55V6.1 Pp1s14_58V6.1 Pp1s157_16V6.1 Pp1s157_16V6.2 Pp1s158_197V6.1 Pp1s15_225V6.1
Pp1s160_96V6.1 Pp1s162_7V6.1 Pp1s167_8V6.1 Pp1s168_33V6.1 Pp1s168_44V6.1 Pp1s169_81V6.1 Pp1s17_341V6.1 Pp1s183_94V6.1 Pp1s184_55V6.1 Pp1s188_48V6.1 Pp1s18_247V6.1 Pp1s18_267V6.1 Pp1s18_267V6.2 Pp1s18_268V6.1 Pp1s190_33V6.1 Pp1s193_62V6.1 Pp1s199_133V6.1 Pp1s199_90V6.1 Pp1s199_90V6.2 Pp1s19_106V6.1 Pp1s201_18V6.1 Pp1s201_19V6.1 Pp1s202_27V6.1 Pp1s204_138V6.1 Pp1s204_138V6.2
Pp1s204_138V6.3 Pp1s212_54V6.1 Pp1s212_68V6.1 Pp1s212_68V6.2 Pp1s214_37V6.1 Pp1s219_115V6.1 Pp1s219_115V6.2 Pp1s219_115V6.3 Pp1s223_124V6.1 Pp1s223_44V6.1 Pp1s224_37V6.1 Pp1s229_36V6.1 Pp1s232_56V6.1 Pp1s235_76V6.1 Pp1s243_58V6.1 Pp1s246_95V6.1 Pp1s24_182V6.1 Pp1s250_44V6.1 Pp1s250_45V6.1 Pp1s255_64V6.1 Pp1s256_75V6.1 Pp1s259_46V6.1 Pp1s259_46V6.2 Pp1s260_21V6.1 Pp1s269_78V6.1
Pp1s269_80V6.1 Pp1s274_75V6.1 Pp1s274_75V6.2 Pp1s274_75V6.3 Pp1s276_83V6.1 Pp1s277_91V6.1 Pp1s279_74V6.1 Pp1s281_62V6.1 Pp1s28_226V6.1 Pp1s290_9V6.1 Pp1s295_24V6.1 Pp1s295_25V6.1 Pp1s29_114V6.1 Pp1s29_114V6.2 Pp1s29_135V6.1 Pp1s29_135V6.2 Pp1s29_135V6.3 Pp1s29_188V6.1 Pp1s2_541V6.1 Pp1s304_33V6.1 Pp1s304_7V6.1 Pp1s307_16V6.1 Pp1s309_26V6.1 Pp1s309_26V6.2 Pp1s309_26V6.3
Pp1s316_10V6.1 Pp1s318_65V6.1 Pp1s318_65V6.2 Pp1s319_2V6.1 Pp1s31_116V6.1 Pp1s339_11V6.1 Pp1s339_11V6.2 Pp1s339_11V6.3 Pp1s33_131V6.1 Pp1s33_156V6.1 Pp1s33_329V6.1 Pp1s34_82V6.1 Pp1s357_45V6.1 Pp1s35_345V6.1 Pp1s35_345V6.2 Pp1s366_16V6.1 Pp1s367_3V6.1 Pp1s367_3V6.2 Pp1s36_206V6.1 Pp1s370_33V6.1 Pp1s373_13V6.1 Pp1s387_10V6.1 Pp1s391_37V6.1 Pp1s391_69V6.1 Pp1s391_69V6.2
Pp1s3_596V6.1 Pp1s3_605V6.1 Pp1s402_30V6.1 Pp1s406_14V6.1 Pp1s42_225V6.1 Pp1s42_225V6.2 Pp1s434_17V6.1 Pp1s438_26V6.1 Pp1s441_8V6.1 Pp1s44_316V6.1 Pp1s45_204V6.1 Pp1s45_2V6.1 Pp1s469_4V6.1 Pp1s469_4V6.2 Pp1s469_4V6.3 Pp1s485_11V6.1 Pp1s49_183V6.1 Pp1s4_73V6.1 Pp1s509_20V6.1 Pp1s55_177V6.1 Pp1s560_1V6.1 Pp1s58_127V6.1 Pp1s58_127V6.2 Pp1s59_186V6.1 Pp1s59_190V6.1
Pp1s59_1V6.1 Pp1s5_39V6.1 Pp1s5_39V6.2 Pp1s60_227V6.1 Pp1s60_227V6.2 Pp1s61_315V6.1 Pp1s65_202V6.1 Pp1s65_203V6.1 Pp1s65_86V6.1 Pp1s65_87V6.1 Pp1s66_3V6.1 Pp1s66_3V6.2 Pp1s6_147V6.1 Pp1s6_152V6.1 Pp1s70_230V6.1 Pp1s70_232V6.1 Pp1s72_196V6.1 Pp1s72_71V6.1 Pp1s73_94V6.1 Pp1s75_250V6.1 Pp1s79_150V6.1 Pp1s7_185V6.1 Pp1s7_383V6.1 Pp1s7_447V6.1 Pp1s80_159V6.1
Pp1s81_42V6.1 Pp1s81_42V6.2 Pp1s83_105V6.1 Pp1s88_63V6.1 Pp1s89_218V6.1 Pp1s8_307V6.1 Pp1s8_307V6.2 Pp1s90_96V6.1 Pp1s98_45V6.1 Pp1s98_6V6.1
